Protein pupylation in Streptomyces montanus

Class: Protein modification. Proteins placed by automatic annotation (unreviewed entries).

Other members. Genes: pafA (FE633_13985, A0A5R9FQ66)
